FMN biosynthesis in Sphingorhabdus rigui

Class: Cofactor biosynthesis. Proteins placed by automatic annotation (unreviewed entries).

Sub-pathway: FMN from riboflavin (ATP route)
Step 1 of 1: riboflavin kinase (EC 2.7.1.26); FAD synthase (EC 2.7.7.2). Genes: GGR91_000049 (A0A840AXR7)
  riboflavin + ATP = FMN + ADP + H(+) [RHEA:14357]
  FMN + ATP + H(+) = FAD + diphosphate [RHEA:17237]
